Phenylalanine, tyrosine and tryptophan biosynthesis - Chryseobacterium carnipullorum
KEGG pathway ccau00400
Organism: Chryseobacterium carnipullorum (Prokaryotes > Bacteria > Bacteroidota > Chryseobacterium)
Projected from a reference pathway through KEGG orthologs, so not all of it need apply to this organism.
Class: Metabolism > Amino acid metabolism

## Tryptophan biosynthesis, chorismate => tryptophan (module M00023, complete in this genome)
1. Chorismate => Anthranilate. Chorismate + Ammonia <=> Anthranilate + Pyruvate + H2O (R00985, EC 4.1.3.27). Catalysed by anthranilate synthase component I: EG346_22910; anthranilate synthase component II: EG346_22915. Alternatively: Chorismate + L-Glutamine <=> Anthranilate + Pyruvate + L-Glutamate (R00986, EC 4.1.3.27). Catalysed by anthranilate synthase component I: EG346_22910; anthranilate synthase component II: EG346_22915.
2. Anthranilate <=> N-(5-Phospho-D-ribosyl)anthranilate. N-(5-Phospho-D-ribosyl)anthranilate + Diphosphate <=> Anthranilate + 5-Phospho-alpha-D-ribose 1-diphosphate (R01073, EC 2.4.2.18). Catalysed by anthranilate phosphoribosyltransferase: trpD (EG346_22920).
3. N-(5-Phospho-D-ribosyl)anthranilate <=> 1-(2-Carboxyphenylamino)-1-deoxy-D-ribulose 5-phosphate (R03509, EC 5.3.1.24). Catalysed by phosphoribosylanthranilate isomerase: EG346_22930.
4. 1-(2-Carboxyphenylamino)-1-deoxy-D-ribulose 5-phosphate <=> Indoleglycerol phosphate. 1-(2-Carboxyphenylamino)-1-deoxy-D-ribulose 5-phosphate <=> Indoleglycerol phosphate + CO2 + H2O (R03508, EC 4.1.1.48). Catalysed by indole-3-glycerol phosphate synthase: trpC (EG346_22925).
5. Indoleglycerol phosphate <=> L-Tryptophan. L-Serine + Indoleglycerol phosphate <=> L-Tryptophan + D-Glyceraldehyde 3-phosphate + H2O (R02722, EC 4.2.1.20). Catalysed by tryptophan synthase alpha chain: EG346_22945; tryptophan synthase beta chain: trpB (EG346_22940).

## Shikimate pathway, phosphoenolpyruvate + erythrose-4P => chorismate (module M00022, partly present)
1. Phosphoenolpyruvate + D-Erythrose 4-phosphate => 2-Dehydro-3-deoxy-D-arabino-heptonate 7-phosphate. Reaction R01826. No gene is listed for this step.
2. 2-Dehydro-3-deoxy-D-arabino-heptonate 7-phosphate => 3-Dehydroquinate. 2-Dehydro-3-deoxy-D-arabino-heptonate 7-phosphate <=> 3-Dehydroquinate + Orthophosphate (R03083, EC 4.2.3.4). Catalysed by 3-dehydroquinate synthase: aroB (EG346_19450).
3. 3-Dehydroquinate <=> 3-Dehydroshikimate. 3-Dehydroquinate <=> 3-Dehydroshikimate + H2O (R03084, EC 4.2.1.10). Catalysed by 3-dehydroquinate dehydratase II: EG346_04310.
4. 3-Dehydroshikimate <=> Shikimate. Reaction R02413. No gene is listed for this step.
5. Shikimate => Shikimate 3-phosphate. ATP + Shikimate <=> ADP + Shikimate 3-phosphate (R02412, EC 2.7.1.71). Catalysed by shikimate kinase: EG346_01365.
6. Shikimate 3-phosphate <=> 5-O-(1-Carboxyvinyl)-3-phosphoshikimate. Phosphoenolpyruvate + Shikimate 3-phosphate <=> Orthophosphate + 5-O-(1-Carboxyvinyl)-3-phosphoshikimate (R03460, EC 2.5.1.19). Catalysed by 3-phosphoshikimate 1-carboxyvinyltransferase: EG346_08595.
7. 5-O-(1-Carboxyvinyl)-3-phosphoshikimate => Chorismate. 5-O-(1-Carboxyvinyl)-3-phosphoshikimate <=> Chorismate + Orthophosphate (R01714, EC 4.2.3.5). Catalysed by chorismate synthase: EG346_10610.

## Phenylalanine biosynthesis, chorismate => phenylpyruvate => phenylalanine (module M00024, partly present)
1. Chorismate <=> Prephenate (R01715, EC 5.4.99.5). Catalysed by chorismate mutase: EG346_21000.
2. Prephenate => Phenylpyruvate. Prephenate <=> Phenylpyruvate + H2O + CO2 (R01373, EC 4.2.1.51). Catalysed by prephenate dehydratase: pheA (EG346_22625).
3. Phenylpyruvate <=> L-Phenylalanine. L-Phenylalanine + 2-Oxoglutarate <=> Phenylpyruvate + L-Glutamate (R00694, EC 2.6.1.1, 2.6.1.9). Catalysed by aspartate aminotransferase: EG346_10925, EG346_18570, EG346_20830; histidinol-phosphate aminotransferase: hisC (EG346_19650).

## Tyrosine biosynthesis, chorismate => HPP => tyrosine (module M00025, partly present)
1. Chorismate <=> Prephenate. Reaction R01715 (EG346_21000), as in step 1 of module M00024.
2. Prephenate <=> 3-(4-Hydroxyphenyl)pyruvate. Prephenate + NAD+ <=> 3-(4-Hydroxyphenyl)pyruvate + CO2 + NADH + H+ (R01728, EC 1.3.1.12). Catalysed by prephenate dehydrogenase: EG346_23900.
3. 3-(4-Hydroxyphenyl)pyruvate <=> L-Tyrosine. L-Tyrosine + 2-Oxoglutarate <=> 3-(4-Hydroxyphenyl)pyruvate + L-Glutamate (R00734, EC 2.6.1.1, 2.6.1.9). Catalysed by aspartate aminotransferase: EG346_10925, EG346_18570, EG346_20830; histidinol-phosphate aminotransferase: hisC.

## Further reactions
- L-Arogenate => L-Phenylalanine. L-Arogenate <=> L-Phenylalanine + H2O + CO2 (R00691, EC 4.2.1.51). Catalysed by prephenate dehydratase: pheA.
- Indoleglycerol phosphate <=> Indole. Indoleglycerol phosphate <=> Indole + D-Glyceraldehyde 3-phosphate (R02340, EC 4.2.1.20). Catalysed by tryptophan synthase alpha chain: EG346_22945; tryptophan synthase beta chain: trpB.
- Indole => L-Tryptophan. L-Serine + Indole <=> L-Tryptophan + H2O (R00674, EC 4.2.1.20). Catalysed by tryptophan synthase alpha chain: EG346_22945; tryptophan synthase beta chain: trpB.

## Modules complete in this genome
- Tryptophan biosynthesis, chorismate => tryptophan (M00023)
